L-isoleucine biosynthesis in Halobellus salinus

Class: Amino-acid biosynthesis. Proteins placed by automatic annotation (unreviewed entries).

Sub-pathway: L-isoleucine from 2-oxobutanoate
Step 1 of 4: acetolactate synthase (EC 2.2.1.6). Genes: GCM10008995_04520 (A0A830EC85)
  2 pyruvate + H(+) = (2S)-2-acetolactate + CO2 [RHEA:25249]
Step 2 of 4: ketol-acid reductoisomerase (NADP(+)) (EC 1.1.1.86); ketol-acid reductoisomerase [NAD(P)(+)] (EC 1.1.1.383); ketol-acid reductoisomerase (NAD(+)) (EC 1.1.1.382). Genes: ilvC (GCM10008995_04500, A0A830E7S0)
  (2R)-2,3-dihydroxy-3-methylbutanoate + NADP(+) = (2S)-2-acetolactate + NADPH + H(+) [RHEA:22068]
  (2R,3R)-2,3-dihydroxy-3-methylpentanoate + NADP(+) = (S)-2-ethyl-2-hydroxy-3-oxobutanoate + NADPH + H(+) [RHEA:13493]
  (2R)-2,3-dihydroxy-3-methylbutanoate + NAD(+) = (2S)-2-acetolactate + NADH + H(+) [RHEA:30627]
Step 3 of 4: dihydroxy-acid dehydratase (EC 4.2.1.9). Genes: ilvD (GCM10008995_15900, A0A830EAY8)
  (2R)-2,3-dihydroxy-3-methylbutanoate = 3-methyl-2-oxobutanoate + H2O [RHEA:24809]
  (2R,3R)-2,3-dihydroxy-3-methylpentanoate = (S)-3-methyl-2-oxopentanoate + H2O [RHEA:27694]
Step 4 of 4: branched-chain-amino-acid transaminase (EC 2.6.1.42). Genes: ilvE (GCM10008995_22630, A0A830ES54)
  L-isoleucine + 2-oxoglutarate = (S)-3-methyl-2-oxopentanoate + L-glutamate [RHEA:24801]
  L-valine + 2-oxoglutarate = 3-methyl-2-oxobutanoate + L-glutamate [RHEA:24813]
  L-leucine + 2-oxoglutarate = 4-methyl-2-oxopentanoate + L-glutamate [RHEA:18321]

Not placed at a step:
Other members. Genes: ilvC1 (GCM10008995_09130, A0A830ENE8), GCM10008995_04510 (A0A830EPL2)
